Reactions with no subsystem in Saccharomonospora xinjiangensis XJ 54
Subsystem of EMBL GEMs Saccharomonospora xinjiangensis XJ 54, a genome-scale metabolic model of Saccharomonospora xinjiangensis XJ 54. It holds 22 reactions and 11 genes.

- Nicotinamide adenine dinucleotide + 1-Propanol <=> H+ + Nicotinamide adenine dinucleotide - reduced + Propanal in the cytosol. Alcohol dehydrogenase (propanol) (EC 1.1.1.202), encoded by WP_006237500.1.
- Arsenate + Reduced thioredoxin => Arsenite + H2O + Oxidized thioredoxin in the cytosol. Arsenate reductase (thioredoxin) (EC 1.20.4.4), encoded by WP_006240592.1.
- H2 + 2 Ferredoxin (oxidized) 2[4Fe-4S] <=> 2 H+ + 2 Ferredoxin (reduced) 2[4Fe-4S] in the cytosol. ECHH 0, no gene assigned.
- (S)-3-Hydroxydodecanoyl-CoA <=> H2O + Trans Dodec 2 enoyl CoA in the cytosol. 3 hydroxyacyl CoA dehydratase  3 hydroxydodecanoyl CoA, no gene assigned.
- Reduced FMN + Nicotinamide adenine dinucleotide phosphate => FMN + H+ + Nicotinamide adenine dinucleotide phosphate - reduced in the cytosol. NAD(P)H-flavin oxidoreductase (EC 1.5.1.39), encoded by WP_006238827.1.
- (S)-2-Acetolactate + H+ + Nicotinamide adenine dinucleotide phosphate - reduced => (R)-2,3-Dihydroxy-3-methylbutanoate + Nicotinamide adenine dinucleotide phosphate in the cytosol. Acetohydroxy acid isomeroreductase (EC 1.1.1.86), encoded by WP_006237466.1.
- 3-Oxohexanoyl-CoA + Coenzyme A => Acetyl-CoA + Butanoyl-CoA in the cytosol. 3-ketoacyl-CoA thiolase (EC 2.3.1.9), encoded by WP_006238546.1 or WP_006239312.1.
- Acetoacetyl-CoA + Acetyl-CoA + H2O => Coenzyme A + H+ + Hydroxymethylglutaryl CoA in the cytosol. Hydroxymethylglutaryl CoA synthase (ir) (EC 2.3.3.10), no gene assigned.
- 3-Oxooctanoyl-CoA + Coenzyme A => Acetyl-CoA + Hexanoyl-CoA (n-C6:0CoA) in the cytosol. 3-ketoacyl-CoA thiolase (EC 2.3.1.9), encoded by WP_006238546.1 or WP_006239312.1.
- 3-Oxodecanoyl-CoA + Coenzyme A => Acetyl-CoA + Octanoyl-CoA (n-C8:0CoA) in the cytosol. 3-ketoacyl-CoA thiolase (EC 2.3.1.9), encoded by WP_006238546.1 or WP_006239312.1.
- 3-Oxododecanoyl-CoA + Coenzyme A => Acetyl-CoA + Decanoyl-CoA (n-C10:0CoA) in the cytosol. 3-ketoacyl-CoA thiolase (EC 2.3.1.9), encoded by WP_006238546.1 or WP_006239312.1.
- 3-Oxotetradecanoyl-CoA + Coenzyme A => Acetyl-CoA + Dodecanoyl-CoA (n-C12:0CoA) in the cytosol. 3-ketoacyl-CoA thiolase (EC 2.3.1.9), encoded by WP_006238546.1 or WP_006239312.1.
- 3-Oxohexadecanoyl-CoA + Coenzyme A => Acetyl-CoA + Tetradecanoyl-CoA (n-C14:0CoA) in the cytosol. 3-ketoacyl-CoA thiolase (EC 2.3.1.9), encoded by WP_006238546.1 or WP_006239312.1.
- Coenzyme A + Nicotinamide adenine dinucleotide + 2R 2 Methyl 3 oxopropanoate => CO2 + Nicotinamide adenine dinucleotide - reduced + Propanoyl-CoA in the cytosol. Methylmalonate semialdehyde dehydrogenase, no gene assigned.
- Nicotinate D-ribonucleotide + Diphosphate <=> H+ + Nicotinate + 5-Phospho-alpha-D-ribose 1-diphosphate in the cytosol. Nicotinate phosphoribosyltransferase, encoded by WP_006239605.1.
- 3-Phospho-D-glycerate <=> D-Glycerate 2-phosphate in the cytosol. Phosphoglycerate mutase (EC 5.4.2.12), encoded by WP_006237075.1.
- D-Glucose 6-phosphate + H2O => D-Glucose + Phosphate in the cytosol. PPGKr (EC 3.1.3.9), encoded by WP_006240150.1.
- 2 Reduced glutathione + S-Sulfo-L-cysteine <=> L-Cysteine + Oxidized glutathione + H+ + Sulfite in the cytosol. SCYSSL, no gene assigned.
- L-Cysteine + H+ + Nicotinamide adenine dinucleotide phosphate - reduced => L-Alanine + Hydrogen sulfide + Nicotinamide adenine dinucleotide phosphate in the cytosol. Cysteine lyase (nadph), encoded by WP_006236785.1.
- 0.000215957 10-Formyltetrahydrofolate + 0.497466 L-Alanine + 0.000215957 S-Adenosyl-L-methionine + 0.286451 L-Arginine + 0.233442 L-Asparagine + 0.233442 L-Aspartate + 52.4155 ATP + 0.00504062 Calcium + 0.00504062 Chloride + 0.000557809 Coenzyme A + 9.68419e-05 Co2+ + 0.129292 CTP + 0.000686609 Cu2+ + 0.0886878 L-Cysteine + 0.0253397 DATP + 0.0261638 DCTP + 0.0261638 DGTP + 0.0253397 DTTP + 0.000215957 Flavin adenine dinucleotide oxidized + 0.00650293 Fe2+ + 0.00756142 Fe3+ + 0.254849 L-Glutamine + 0.254849 L-Glutamate + 0.59329 Glycine + 0.208303 GTP + 47.0666 H2O + 0.0917461 L-Histidine + 0.281354 L-Isoleucine + 0.189029 Potassium + 0.436303 L-Leucine + 0.332324 L-Lysine + 0.148832 L-Methionine + 0.00840103 Magnesium + 0.000215957 5,10-Methylenetetrahydrofolate + 0.000669178 Mn2+ + 9.68419e-05 Menaquinol 8 + 0.00177318 Nicotinamide adenine dinucleotide + 0.000432883 Nicotinamide adenine dinucleotide phosphate + 0.179414 L-Phenylalanine + 0.214074 L-Proline + 0.000215957 Pyridoxal 5'-phosphate + 0.000215957 Riboflavin + 0.208977 L-Serine + 0.004201 Sulfate + 0.000215957 5,6,7,8-Tetrahydrofolate + 0.000215957 Thiamine diphosphate + 0.245675 L-Threonine + 0.0550478 L-Tryptophan + 0.133541 L-Tyrosine + 0.0968419 Undecaprenyl-diphospho-N-acetylmuramoyl-(N-acetylglucosamine)-L-ala-D-glu-meso-2,6-diaminopimeloyl-D-ala-D-ala + 0.139553 UTP + 0.409798 L-Valine + 0.000330231 Zinc => 52.2462 ADP + 52.2462 H+ + 52.242 Phosphate + 0.749462 Diphosphate in the cytosol. Biomass reaction, no gene assigned.
- L-Cysteine + O-Succinyl-L-homoserine => H+ + Succinate + L Cystathionine in the cytosol. O succinylhomoserine lyase  L cysteine, encoded by WP_006238405.1.
- H2O + L Cystathionine => L-Homocysteine + Ammonium + Pyruvate in the cytosol. Cystathionine b lyase, encoded by WP_006238405.1.